Phenylalanine metabolism in Phascolarctobacterium faecium DSM 14760
Subsystem of AGORA2 Phascolarctobacterium faecium DSM 14760, a genome-scale metabolic model of Phascolarctobacterium faecium DSM 14760, version 2.01. It holds 11 reactions and 13 genes.
Reactions are grouped by the subsystem they have in other AGORA2 strains.

- D-Erythrose 4-phosphate + H2O + Phosphoenolpyruvate -> 2-Dehydro-3-deoxy-D-arabino-heptonate 7-phosphate + phosphate in the cytoplasm. 3-deoxy-D-arabino-heptulosonate 7-phosphate synthetase (EC 4.1.2.15), encoded by (C8D73_RS03570 or C8D73_RS03565) and unknown genes.
- 2-Dehydro-3-deoxy-D-arabino-heptonate 7-phosphate -> 3-Dehydroquinate + phosphate in the cytoplasm. 3-dehydroquinate synthase (EC 4.2.3.4), encoded by C8D73_RS03555.
- 3-Dehydroquinate -> 3-Dehydroshikimate + H2O in the cytoplasm. 3-dehydroquinate dehydratase, irreversible (EC 4.2.1.10), encoded by C8D73_RS03525.
- 3-Dehydroshikimate + H+ + NADPH <-> NADP+ + Shikimate in the cytoplasm. shikimate dehydrogenase (EC 1.1.1.25), encoded by C8D73_RS03535.
- ATP + Shikimate -> ADP + H+ + Shikimate 5-phosphate in the cytoplasm. shikimate kinase (EC 2.7.1.71), encoded by C8D73_RS03530.
- Phosphoenolpyruvate + Shikimate 5-phosphate <-> 5-O-(1-Carboxyvinyl)-3-phosphoshikimate + phosphate in the cytoplasm. 3-phosphoshikimate 1-carboxyvinyltransferase (EC 2.5.1.19), encoded by C8D73_RS03550.
- 5-O-(1-Carboxyvinyl)-3-phosphoshikimate -> chorismate + phosphate in the cytoplasm. chorismate synthase (EC 4.2.3.5), encoded by C8D73_RS03545.
- 4-Hydroxy-2-oxopentanoate -> Acetaldehyde + Pyruvate in the cytoplasm. 4-hydroxy-2-oxopentanoate aldolase (EC 4.1.3.39), encoded by C8D73_RS10405.
- L-Arogenate + Oxaloacetate <-> L-aspartate + Prephenate in the cytoplasm. L-arogenate:2-oxoglutarate aminotransferase (EC 2.6.1.57), encoded by C8D73_RS06580.
- H+ + Prephenate -> CO2 + H2O + keto-phenylpyruvate in the cytoplasm. prephenate dehydratase (EC 4.2.1.51), encoded by C8D73_RS03540 or C8D73_RS09915.
- 2-Oxoglutarate + L-phenylalanine <-> L-glutamate + keto-phenylpyruvate in the cytoplasm. Phenylalanine Transaminase (EC 2.6.1.1, 2.6.1.42, 2.6.1.5, 2.6.1.57, 2.6.1.58, 2.6.1.9), encoded by C8D73_RS06580 or (C8D73_RS08805 and unknown gene).

Genes: C8D73_RS03545, C8D73_RS03570, C8D73_RS03565, C8D73_RS03555, C8D73_RS03525, C8D73_RS10405, C8D73_RS06580, C8D73_RS08805, C8D73_RS03540, C8D73_RS09915, C8D73_RS03550, C8D73_RS03535, C8D73_RS03530